Pathway: Virion - Lassa virus and SFTS virus - Drosophila yakuba
KEGG pathway dya03273
Organism: Drosophila yakuba (Eukaryotes > Animals > Insects > Diptera)
Genes are placed on KEGG's reference pathway by orthology. The organism may not use every step.
Class: Genetic Information Processing > Information processing in viruses

Genes:
* Dyak_GE11388: uncharacterized protein, isoform B [K10352]
* Dyak_GE12921: uncharacterized protein, isoform A [K06528]
* Dyak_GE14101: uncharacterized protein, isoform A [K06265]
